Beta-carotene biosynthesis in Fusarium heterosporum

Class: Carotenoid biosynthesis. Proteins placed by automatic annotation (unreviewed entries).

Member: lycopene beta-cyclase (EC 5.5.1.19); 15-cis-phytoene synthase (EC 2.5.1.32). Genes: FHETE_4737 (A0A8H5WU09)
  all-trans-lycopene = gamma-carotene [RHEA:32219]
  gamma-carotene = all-trans-beta-carotene [RHEA:32239]
  2 (2E,6E,10E)-geranylgeranyl diphosphate = 15-cis-phytoene + 2 diphosphate [RHEA:34475]
